GMP biosynthesis in Amycolatopsis camponoti

Class: Purine metabolism. Proteins placed by automatic annotation (unreviewed entries).

Sub-pathway: GMP from XMP (L-Gln route)
Step 1 of 1: GMP synthase (glutamine-hydrolyzing) (EC 6.3.5.2). Genes: guaA (AA23TX_09178, A0A6I8M8N9)
  XMP + L-glutamine + ATP + H2O = GMP + L-glutamate + AMP + diphosphate + 2 H(+) [RHEA:11680]
